Secondary metabolism > terpenoids > carotenoid biosynthesis > apocarotenoids
Glycine max, MapMan bin assignment (PLAZA 5.0)

Identifier: 9.1.6.3
Parent bin: Secondary metabolism > terpenoids > carotenoid biosynthesis
Child terms with annotated genes: Secondary metabolism > terpenoids > carotenoid biosynthesis > apocarotenoids > class-CCD1 carotenoid cleavage dioxygenase (1); Secondary metabolism > terpenoids > carotenoid biosynthesis > apocarotenoids > class-CCD4 carotenoid cleavage dioxygenase (1); Secondary metabolism > terpenoids > carotenoid biosynthesis > apocarotenoids > zaxinone synthase (ZAS) (4)

Secondary metabolism > terpenoids > carotenoid biosynthesis > apocarotenoids > class-CCD1 carotenoid cleavage dioxygenase (1):
LOC100789210

Secondary metabolism > terpenoids > carotenoid biosynthesis > apocarotenoids > class-CCD4 carotenoid cleavage dioxygenase (1):
- LOC100777875 (probable carotenoid cleavage dioxygenase 4, chloroplastic)

Secondary metabolism > terpenoids > carotenoid biosynthesis > apocarotenoids > zaxinone synthase (ZAS) (4):
LOC100815734, LOC100817207, LOC100817738, LOC113001478
